EMBL GEMs Mycobacterium kubicae CIP 106428: Fatty Acid Metabolism
Organism: Mycobacterium kubicae CIP 106428
17 reactions and 12 genes.
The model file names no subsystems; reactions are grouped by the subsystem or pathway that their identifiers have in BiGG, VMH, KEGG or MetaCyc, so a group may be only a fragment of its pathway.

reaction | equation | compartment | EC | gene rule | PMID
DESAT16: Palmitoyl CoA desaturase  n C160CoA   n C161CoA | H+ + NADPH + O2 + Palmitoyl-CoA (n-C16:0CoA) -> 2 H2O + Hexadecenoyl-CoA (n-C16:1CoA) + NADP+ | cytosol | 1.14.19.1 | WP_068164543.1 | -
DESAT18: Stearoyl CoA desaturase  n C180CoA   n C181CoA | H+ + NADPH + O2 + Stearoyl-CoA (n-C18:0CoA) -> 2 H2O + NADP+ + Octadecenoyl-CoA (n-C18:1CoA) | cytosol | 1.14.19.1 | WP_068161062.1 or WP_085075315.1 | -
PLCD | H2O + Phosphatidyl 1D myo inositol -> 1,2-Diacyl-sn-glycerol (dihexadecanoyl, n-C16:0) + H+ + 1D-myo-Inositol 1-phosphate | cytosol | - | - | -
FAO1: Fatty acid oxidation (tetradecanoate) | ATP + 7 CoA + 6 FAD + 6 H2O + 6 NAD+ + Tetradecanoate (n-C14:0) -> 7 Acetyl-CoA + AMP + 6 FADH2 + 6 H+ + 6 NADH + Diphosphate | cytosol | - | WP_068030941.1 and WP_068161982.1 and WP_085074847.1 and WP_085075323.1 | -
FAS80_L: Fatty acid synthase  n C80   lumped reaction | Acetyl-CoA + 8 H+ + 3 Malonyl-CoA + 6 NADPH -> 3 CO2 + 4 CoA + 2 H2O + 6 NADP+ + Octanoate (n-C8:0) | cytosol | 2.3.1.85 | WP_068031886.1 and WP_085072967.1 and WP_085074768.1 and WP_085074830.1 | -
FAS100: Fatty acid synthase  n C100 | 3 H+ + Malonyl-CoA + 2 NADPH + Octanoate (n-C8:0) -> CO2 + CoA + Decanoate (n-C10:0) + H2O + 2 NADP+ | cytosol | 2.3.1.85 | WP_068031886.1 and WP_085072967.1 and WP_085074768.1 and WP_085074830.1 | -
FAS120: Fatty acid synthase  n C120 | Decanoate (n-C10:0) + 3 H+ + Malonyl-CoA + 2 NADPH -> CO2 + CoA + Dodecanoate (n-C12:0) + H2O + 2 NADP+ | cytosol | 2.3.1.85 | WP_068031886.1 and WP_085072967.1 and WP_085074768.1 and WP_085074830.1 | -
FAS140: Fatty acid synthase  n C140 | Dodecanoate (n-C12:0) + 3 H+ + Malonyl-CoA + 2 NADPH -> CO2 + CoA + H2O + 2 NADP+ + Tetradecanoate (n-C14:0) | cytosol | 2.3.1.85 | WP_068022879.1 or (WP_068031886.1 and WP_085072967.1 and WP_085074768.1 and WP_085074830.1) | -
FAS160: Fatty acid synthase  n C160 | 3 H+ + Malonyl-CoA + 2 NADPH + Tetradecanoate (n-C14:0) -> CO2 + CoA + H2O + Hexadecanoate (n-C16:0) + 2 NADP+ | cytosol | 2.3.1.85 | WP_068031886.1 and WP_085072967.1 and WP_085074768.1 and WP_085074830.1 | -
FAO2: Fatty acid oxidation (n-C16:0) | ATP + 8 CoA + 7 FAD + 7 H2O + Hexadecanoate (n-C16:0) + 7 NAD+ -> 8 Acetyl-CoA + AMP + 7 FADH2 + 7 H+ + 7 NADH + Diphosphate | cytosol | - | WP_068030941.1 and WP_068161982.1 and WP_085074847.1 and WP_085075323.1 | -
FAS180: Fatty acid synthase  n C180 | 3 H+ + Hexadecanoate (n-C16:0) + Malonyl-CoA + 2 NADPH -> CO2 + CoA + H2O + 2 NADP+ + Octadecanoate (n-C18:0) | cytosol | 2.3.1.85 | WP_068031886.1 and WP_085072967.1 and WP_085074768.1 and WP_085074830.1 | -
FAO3: Fatty acid oxidation (octadecanoate) | ATP + 9 CoA + 8 FAD + 8 H2O + 8 NAD+ + Octadecanoate (n-C18:0) -> 9 Acetyl-CoA + AMP + 8 FADH2 + 8 H+ + 8 NADH + Diphosphate | cytosol | - | WP_068030941.1 and WP_068161982.1 and WP_085074847.1 and WP_085075323.1 | -
FAS200 | 3 H+ + Malonyl-CoA + 2 NADPH + Octadecanoate (n-C18:0) -> CO2 + CoA + H2O + 2 NADP+ + Arachidic acid | cytosol | - | WP_068031886.1 and WP_085072967.1 and WP_085074768.1 and WP_085074830.1 | -
FAS181: Fatty acid synthase  n C181 | 4 H+ + Hexadecanoate (n-C16:0) + Malonyl-CoA + 3 NADPH + O2 -> CO2 + CoA + 3 H2O + 3 NADP+ + Octadecenoate (n-C18:1) | cytosol | - | WP_068031886.1 and WP_085072967.1 and WP_085074768.1 and WP_085074830.1 | -
FAO10 | ATP + 9 CoA + 7 FAD + 8 H2O + 8 NAD+ + Octadecenoate (n-C18:1) -> 9 Acetyl-CoA + AMP + 7 FADH2 + 8 H+ + 8 NADH + Diphosphate | cytosol | - | WP_068030941.1 and WP_068161982.1 and WP_085074847.1 and WP_085075323.1 | -
FAS161: Fatty acid synthase  n C161 | 4 H+ + Malonyl-CoA + 3 NADPH + O2 + Tetradecanoate (n-C14:0) -> CO2 + CoA + 3 H2O + Hexadecenoate (n-C16:1) + 3 NADP+ | cytosol | - | WP_068031886.1 and WP_085072967.1 and WP_085074768.1 and WP_085074830.1 | -
FAO11 | ATP + 8 CoA + 6 FAD + 7 H2O + Hexadecenoate (n-C16:1) + 7 NAD+ -> 8 Acetyl-CoA + AMP + 6 FADH2 + 7 H+ + 7 NADH + Diphosphate | cytosol | - | WP_068030941.1 and WP_068161982.1 and WP_085074847.1 and WP_085075323.1 | -